Pathway: Rheumatoid arthritis - Prionailurus viverrinus (fishing cat)
KEGG pathway pviv05323
Organism: Prionailurus viverrinus (fishing cat) (Eukaryotes > Animals > Mammals > Carnivora)
Genes are placed on KEGG's reference pathway by orthology. The organism may not use every step.
Class: Human Diseases > Immune disease

## Interactions and regulation (reference wiring, genes placed by orthology)
* CD80/CD86 activates CD28 and CTLA4.
* VEGFA activates FLT1.
* ANGPT1 binds TEK.
* ITGAL/ITGB2 binds ICAM1.
* TLR2/TLR4 indirectly activates JUN/FOS.
* TNFSF11 activates TNFRSF11A.

## Genes
* 125150348: procathepsin L-like [K01365; EC 3.4.22.15]
* 125150379: procathepsin L-like isoform X1 [K01365; EC 3.4.22.15]
* 125150381: procathepsin L-like isoform X1 [K01365; EC 3.4.22.15]
* 125150423: procathepsin L-like isoform X1 [K01365; EC 3.4.22.15]
* 125150425: procathepsin L isoform X1 [K01365; EC 3.4.22.15]
* 125150451: LOW QUALITY PROTEIN: procathepsin L-like [K01365; EC 3.4.22.15]
* 125150860: procathepsin L-like isoform X1 [K01365; EC 3.4.22.15]
* 125150861: procathepsin L-like [K01365; EC 3.4.22.15]
* 125150957: procathepsin L [K01365; EC 3.4.22.15]
* CTSK (125159462): cathepsin K [K01371; EC 3.4.22.38]
* 125176694: interstitial collagenase-like [K01388; EC 3.4.24.7]
* 125176877: interstitial collagenase-like [K01388; EC 3.4.24.7]
* 125147184: matrix metalloproteinase-3 (stromelysin 1, progelatinase) [K01394; EC 3.4.24.17]
* ATP6V1H (125156416): V-type proton ATPase subunit H isoform X1 [K02144]
* ATP6V1A (125174739): V-type proton ATPase catalytic subunit A [K02145; EC 7.1.2.2]
* ATP6V0D1 (125153038): V-type proton ATPase subunit d 1 [K02146]
* ATP6V0D2 (125156454): V-type proton ATPase subunit d 2 isoform X1 [K02146]
* ATP6V1B1 (125162872): V-type proton ATPase subunit B, kidney isoform [K02147]
* ATP6V1B2 (125163877): V-type proton ATPase subunit B, brain isoform [K02147]
* ATP6V1C1 (125156491): V-type proton ATPase subunit C 1 isoform X1 [K02148]
* ATP6V1C2 (125158280): V-type proton ATPase subunit C 2 isoform X1 [K02148]
* ATP6V1D (125168922): V-type proton ATPase subunit D [K02149]
* ATP6V1E2 (125162834): V-type proton ATPase subunit E 2 isoform X1 [K02150]
* ATP6V1E1 (125170997): V-type proton ATPase subunit E 1 [K02150]
* ATP6V1F (125160621): V-type proton ATPase subunit F [K02151]
* ATP6V1G1 (125150295): V-type proton ATPase subunit G 1 [K02152]
* ATP6V1G3 (125155415): V-type proton ATPase subunit G 3 [K02152]
* ATP6V1G2 (125165329): V-type proton ATPase subunit G 2 isoform X1 [K02152]
* ATP6V0E1 (125149284): V-type proton ATPase subunit e 1 [K02153]
* ATP6V0E2 (125159519): V-type proton ATPase subunit e 2 [K02153]
* ATP6V0A2 (125148693): V-type proton ATPase 116 kDa subunit a 2 isoform X1 [K02154]
* ATP6V0A1 (125158459): V-type proton ATPase 116 kDa subunit a 1 isoform X1 [K02154]
* ATP6V0A4 (125161106): V-type proton ATPase 116 kDa subunit a 4 isoform X1 [K02154]
* TCIRG1 (125176257): V-type proton ATPase 116 kDa subunit a 3 isoform X1 [K02154]
* ATP6V0C (125154214): V-type proton ATPase 16 kDa proteolipid subunit c [K02155]
* TNF (125165327): tumor necrosis factor [K03156]
* LTB (125165159): lymphotoxin-beta isoform X1 [K03157]
* ATP6V0B (125174075): V-type proton ATPase 21 kDa proteolipid subunit c'' isoform X1 [K03661]
* ATP6AP1 (125159360): V-type proton ATPase subunit S1 [K03662]
* FOS (125168871): protein c-Fos [K04379]
* IL1A (125162334): interleukin-1 alpha [K04383]
* JUN (125173215): transcription factor Jun [K04448]
* IL1B (125162335): interleukin-1 beta [K04519]
* IFNG (125170497): interferon gamma [K04687]
* FLT1 (125175490): vascular endothelial growth factor receptor 1 [K05096; EC 2.7.10.1]
* TEK (125150336): angiopoietin-1 receptor isoform X1 [K05121; EC 2.7.10.1]
* TNFRSF11A (125149131): tumor necrosis factor receptor superfamily member 11A isoform X1 [K05147]
* PTH (125176086): parathyroid hormone [K05261]
* IL6 (125152182): interleukin-6 isoform X1 [K05405]
* 125152170: C-C motif chemokine 3 [K05408]
* CD80 (125175427): CD80 antigen [K05412]
* CD86 (125174631): T-lymphocyte activation antigen CD86 isoform X1 [K05413]
* IL11 (125152891): interleukin 11 [K05417]
* IL23A (125170215): interleukin-23 subunit alpha [K05426]
* CSF2 (125164229): granulocyte-macrophage colony-stimulating factor [K05427]
* IL15 (125164569): interleukin-15 [K05433]
* VEGFA (125165878): vascular endothelial growth factor A [K05448]
* CSF1 (125172928): macrophage colony-stimulating factor 1 isoform X1 [K05453]
* ANGPT1 (125156604): angiopoietin-1 isoform X1 [K05465]
* TNFSF11 (125146779): tumor necrosis factor ligand superfamily member 11 [K05473]
* TNFSF13 (125152057): tumor necrosis factor ligand superfamily member 13 [K05475]
* TNFSF13B (125160458): tumor necrosis factor ligand superfamily member 13B [K05476]
* IL18 (125176286): interleukin-18 [K05482]
* IL17A (125166445): interleukin 17A [K05489]
* 125163274: C-X-C motif chemokine 1/2/3 [K05505]
* 125164606: C-X-C motif chemokine 1/2/3 [K05505]
* 125164607: C-X-C motif chemokine 1/2/3 [K05505]
* 125163920: C-X-C motif chemokine 5/6 [K05506]
* ITGAL (125154132): integrin alpha-L isoform X1 [K05718]
* ITGB2 (125159095): integrin beta-2 [K06464]
* CD28 (125173472): T-cell-specific surface glycoprotein CD28 [K06470]
* ICAM1 (125150189): intercellular adhesion molecule 1 isoform X1 [K06490]
* CTLA4 (125173354): cytotoxic T-lymphocyte-associated protein 4 [K06538]
* 125165363: HLA class II histocompatibility antigen, DM beta chain isoform X1 [K06752]
* 125165364: HLA class II histocompatibility antigen, DM alpha chain isoform X1 [K06752]
* 125165420: DLA class II histocompatibility antigen, DR-1 beta chain-like [K06752]
* 125165421: HLA class II histocompatibility antigen, DR alpha chain-like [K06752]
* 125165749: DLA class II histocompatibility antigen, DR-1 beta chain [K06752]
* 125165819: HLA class II histocompatibility antigen, DO alpha chain [K06752]
* 125165820: LOW QUALITY PROTEIN: HLA class II histocompatibility antigen, DP beta 1 chain-like [K06752]
* 125165821: LOW QUALITY PROTEIN: HLA class II histocompatibility antigen, DP alpha 1 chain [K06752]
* 125165833: DLA class II histocompatibility antigen, DR-1 beta chain-like [K06752]
* 125166246: HLA class II histocompatibility antigen, DO beta chain-like isoform X1 [K06752]
* 125166290: HLA class II histocompatibility antigen, DR alpha chain-like [K06752]
* 125166723: HLA class II histocompatibility antigen, DR alpha chain [K06752]
* 125168154: immunoglobulin heavy chain [K06856]
* 125168156: immunoglobulin heavy chain [K06856]
* CXCL8 (125163304): interleukin-8 [K10030]
* CXCL12 (125147958): stromal cell-derived factor 1 isoform X1 [K10031]
* TLR2 (125163954): toll-like receptor 2 [K10159]
* TLR4 (125150458): toll-like receptor 4 isoform X1 [K10160]
* CCL5 (125151883): C-C motif chemokine 5 isoform X1 [K12499]
* TGFB1 (125152868): transforming growth factor beta-1 proprotein isoform X1 [K13375]
* TGFB2 (125155525): transforming growth factor beta-2 proprotein isoform X1 [K13376]
* TGFB3 (125168683): transforming growth factor beta-3 proprotein isoform X1 [K13377]
* ACP5 (125150263): tartrate-resistant acid phosphatase type 5 [K14379; EC 3.1.3.2]
* 125151584: C-C motif chemokine 2 [K14624]
* CCL20 (125173166): C-C motif chemokine 20 [K14625]
